Mast1
Organism: Mus musculus (translated from human by orthology)
Identifier: Q9R1L5
Protein name: Microtubule-associated serine/threonine-protein kinase 1

Regulation collected from pathway and interaction resources:
Ar (Androgen receptor) regulates transcription of Mast1 [HTRIdb; PMID 20610535]
Phosphorylation at Ser1260 by Mapk1 [PhosphoSite]
Binding partners, no direction known: Egfr [IntAct, Lit-BM-17; PMID 20029029, 31980649]